Organism: Fermentimonas caenicola, genome GCA_000953535.1 (Bacteroidota); 10 of 12 orthologous groups of one pathway present.

- ArgA, N-acetylglutamate synthase (COG1246; EC 2.3.1.1): ING2E5B_0154 (CEA14898.1, 208 aa)
  L-glutamate + acetyl-CoA = N-acetyl-L-glutamate + CoA + H(+)
- ArgB, N-acetylglutamate kinase (COG0548; EC 2.7.2.8): ING2E5B_0149 (CEA14887.1, 273 aa)
  N-acetyl-L-glutamate + ATP = N-acetyl-L-glutamyl 5-phosphate + ADP
- ArgC, N-acetyl-gamma-glutamylphosphate reductase (COG0002; EC 1.2.1.38): ING2E5B_0152 (CEA14893.1, 324 aa)
  N-acetyl-L-glutamate 5-semialdehyde + phosphate + NADP(+) = N-acetyl-L-glutamyl 5-phosphate + NADPH + H(+)
- ArgD, Acetylornithine aminotransferase (COG4992; EC 2.6.1.11;EC 2.6.1.17): ING2E5B_0151 (CEA14892.1, 374 aa), ING2E5B_2159 (CEA16887.1, 409 aa)
  N(2)-acetyl-L-ornithine + 2-oxoglutarate = N-acetyl-L-glutamate 5-semialdehyde + L-glutamate; N-succinyl-(2S,6S)-2,6-diaminopimelate + 2-oxoglutarate = (S)-2-succinylamino-6-oxoheptanedioate + L-glutamate
- ArgE, Acetylornithine deacetylase (COG0624; EC 3.5.1.16): ING2E5B_0148 (CEA14884.1, 357 aa), ING2E5B_1863 (CEA16601.1, 457 aa)
  N(2)-acetyl-L-ornithine + H2O = L-ornithine + acetate
- CarA, Carbamoylphosphate synthase small subunit (COG0505; EC 6.3.5.5): ING2E5B_1107 (CEA15859.1, 372 aa)
  hydrogencarbonate + L-glutamine + 2 ATP + H2O = carbamoyl phosphate + L-glutamate + 2 ADP + phosphate + 2 H(+)
- CarB, Carbamoylphosphate synthase large subunit (COG0458; EC 6.3.5.5): ING2E5B_0502 (CEA15269.1, 357 aa), ING2E5B_1105 (CEA15857.1, 1071 aa), ING2E5B_1106 (CEA15858.1, 1105 aa)
  hydrogencarbonate + L-glutamine + 2 ATP + H2O = carbamoyl phosphate + L-glutamate + 2 ADP + phosphate + 2 H(+)
- ArgF, Ornithine carbamoyltransferase (COG0078; EC 2.1.3.3): ING2E5B_0150 (CEA14889.1, 317 aa)
  carbamoyl phosphate + L-ornithine = L-citrulline + phosphate + H(+)
- ArgG, Argininosuccinate synthase (COG0137; EC 6.3.4.5): ING2E5B_0153 (CEA14895.1, 396 aa)
  L-citrulline + L-aspartate + ATP = 2-(N(omega)-L-arginino)succinate + AMP + diphosphate + H(+)
- ArgH, Argininosuccinate lyase (COG0165; EC 4.3.2.1): ING2E5B_0147 (CEA14882.1, 431 aa)
  2-(N(omega)-L-arginino)succinate = fumarate + L-arginine
Not found in this genome: ArgJ (COG1364), ArgD (COG0160)

Pathway or system: Arginine biosynthesis.
